Organism: Cellulomonas shaoxiangyii. Proteins placed by automatic annotation (unreviewed entries).

Sub-pathway: dUMP from dCTP
Step 1 of 1: dCTP deaminase (dUMP-forming) (EC 3.5.4.30). Genes: dcd (E5225_16185, A0A4P7SM73)
  dCTP + 2 H2O = dUMP + NH4(+) + diphosphate [RHEA:19205]

Sub-pathway: dUMP from dCTP (dUTP route)
Step 2 of 2: dUTP diphosphatase (EC 3.6.1.23). Genes: dut (E5225_09740, A0A4P7SPR9)
  dUTP + H2O = dUMP + diphosphate + H(+) [RHEA:10248]

Pathway: dUMP biosynthesis (pyrimidine metabolism) in Cellulomonas shaoxiangyii.
